Isopentenyl diphosphate biosynthesis via DXP pathway in Gossypium tomentosum

Class: Isoprenoid biosynthesis. Proteins placed by automatic annotation (unreviewed entries).

Sub-pathway: isopentenyl diphosphate from 1-deoxy-D-xylulose 5-phosphate
Step 1 of 6: 1-deoxy-D-xylulose-5-phosphate reductoisomerase (EC 1.1.1.267). Genes: ES332_D11G001100v1 (A0A5D2IG44), ES332_D09G200100v1 (A0A5D2JJ80), ES332_A11G002000v1 (A0A5D2N5C8), ES332_A09G200300v1 (A0A5D2P965)
  2-C-methyl-D-erythritol 4-phosphate + NADP(+) = 1-deoxy-D-xylulose 5-phosphate + NADPH + H(+) [RHEA:13717]
Step 4 of 6: 2-C-methyl-D-erythritol 2,4-cyclodiphosphate synthase (EC 4.6.1.12). Genes: ES332_D08G148100v1 (A0A5D2JU85), ES332_D03G098300v1 (A0A5D2LKU2), ES332_A02G127000v1 (A0A5D2RHT4)
  4-CDP-2-C-methyl-D-erythritol 2-phosphate = 2-C-methyl-D-erythritol 2,4-cyclic diphosphate + CMP [RHEA:23864]

Not placed at a step:
Other members. Genes: ES332_D06G147800v1 (A0A5D2KI77), ES332_A06G134200v1 (A0A5D2Q3G1)
